A KEGG organism pathway
Organism: Talaromyces rugulosus (Eukaryotes > Fungi > Ascomycetes > Eurotiomycetes)
Projected from a reference pathway through KEGG orthologs, so not all of it need apply to this organism.

## Reaction sequence 1
(1) Pyruvate + Thiamin diphosphate => 2-(alpha-Hydroxyethyl)thiamine diphosphate. Pyruvate + Thiamin diphosphate <=> 2-(alpha-Hydroxyethyl)thiamine diphosphate + CO2 (R00014, EC 1.2.4.1). Catalysed by pyruvate dehydrogenase E1 component subunit alpha: TRUGW13939_11437, TRUGW13939_06561; pyruvate dehydrogenase E1 component subunit beta: TRUGW13939_07293.
(2) 2-(alpha-Hydroxyethyl)thiamine diphosphate + Enzyme N6-(lipoyl)lysine <=> [Dihydrolipoyllysine-residue acetyltransferase] S-acetyldihydrolipoyllysine + Thiamin diphosphate (R03270, EC 1.2.4.1). Catalysed by pyruvate dehydrogenase E1 component subunit alpha: TRUGW13939_11437, TRUGW13939_06561; pyruvate dehydrogenase E1 component subunit beta: TRUGW13939_07293.
(3) [Dihydrolipoyllysine-residue acetyltransferase] S-acetyldihydrolipoyllysine <=> Acetyl-CoA + Enzyme N6-(dihydrolipoyl)lysine. Acetyl-CoA + Enzyme N6-(dihydrolipoyl)lysine <=> CoA + [Dihydrolipoyllysine-residue acetyltransferase] S-acetyldihydrolipoyllysine (R02569, EC 2.3.1.12). Catalysed by pyruvate dehydrogenase E2 component (dihydrolipoyllysine-residue acetyltransferase): TRUGW13939_06973.
* Alternative to steps 1-3: Pyruvate => Acetyl-CoA. Pyruvate + CoA + NAD+ <=> Acetyl-CoA + CO2 + NADH + H+ (R00209, EC 1.2.1.104). Catalysed by pyruvate dehydrogenase E1 component subunit alpha: TRUGW13939_11437, TRUGW13939_06561; pyruvate dehydrogenase E1 component subunit beta: TRUGW13939_07293; dihydrolipoyl dehydrogenase: TRUGW13939_01820; pyruvate dehydrogenase E2 component (dihydrolipoyllysine-residue acetyltransferase): TRUGW13939_06973.
(4) Enzyme N6-(dihydrolipoyl)lysine <=> Enzyme N6-(lipoyl)lysine. Enzyme N6-(dihydrolipoyl)lysine + NAD+ <=> Enzyme N6-(lipoyl)lysine + NADH + H+ (R07618, EC 1.8.1.4). Catalysed by dihydrolipoyl dehydrogenase: TRUGW13939_01820.

## Further reactions
* (S)-Malate <=> Pyruvate + CO2. (S)-Malate + NADP+ <=> Pyruvate + CO2 + NADPH + H+ (R00216, EC 1.1.1.40). Catalysed by malate dehydrogenase (oxaloacetate-decarboxylating)(NADP+): TRUGW13939_06210.
* Acetyl phosphate <=> Acetate. ATP + Acetate <=> ADP + Acetyl phosphate (R00315, EC 2.7.2.1). Catalysed by acetate kinase: TRUGW13939_03826.
* Oxaloacetate <=> (S)-Malate. (S)-Malate + NAD+ <=> Oxaloacetate + NADH + H+ (R00342, EC 1.1.1.37). Catalysed by malate dehydrogenase: TRUGW13939_06967, TRUGW13939_07259.
* Pyruvate <=> Phosphoenolpyruvate. ATP + Pyruvate + H2O <=> AMP + Phosphoenolpyruvate + Orthophosphate (R00199, EC 2.7.9.2). Catalysed by pyruvate, water dikinase: TRUGW13939_04859.
* Phosphoenolpyruvate => Pyruvate. ATP + Pyruvate <=> ADP + Phosphoenolpyruvate (R00200, EC 2.7.1.40). Catalysed by pyruvate kinase: TRUGW13939_00849.
* Acetyl phosphate => Acetate. Acetyl phosphate + H2O <=> Acetate + Orthophosphate (R00317, EC 3.6.1.7). Catalysed by acylphosphatase: TRUGW13939_06016.
* Acetyl-CoA => Acetate. Acetyl-CoA + H2O <=> CoA + Acetate (R00227, EC 3.1.2.1). Catalysed by acetyl-CoA hydrolase: TRUGW13939_02280.
* Acetate <=> Acetyl adenylate. ATP + Acetate <=> Diphosphate + Acetyl adenylate (R00316, EC 6.2.1.1). Catalysed by acetyl-CoA synthetase: TRUGW13939_02798.
* Acetyl adenylate <=> Acetyl-CoA. Acetyl adenylate + CoA <=> AMP + Acetyl-CoA (R00236, EC 6.2.1.1). Catalysed by acetyl-CoA synthetase: TRUGW13939_02798.
* Acetyl-CoA => Acetoacetyl-CoA. 2 Acetyl-CoA <=> CoA + Acetoacetyl-CoA (R00238, EC 2.3.1.9). Catalysed by acetyl-CoA C-acetyltransferase: TRUGW13939_01076, TRUGW13939_11698, TRUGW13939_07066.
* Acetyl-CoA => (R)-2-Hydroxybutane-1,2,4-tricarboxylate. Acetyl-CoA + H2O + 2-Oxoglutarate <=> (R)-2-Hydroxybutane-1,2,4-tricarboxylate + CoA (R00271, EC 2.3.3.14). Catalysed by homocitrate synthase: TRUGW13939_02747.
* Acetyl-CoA => (S)-Malate. (S)-Malate + CoA <=> Acetyl-CoA + H2O + Glyoxylate (R00472, EC 2.3.3.9). Catalysed by malate synthase: TRUGW13939_04297.
* (S)-Malate <=> Pyruvate. (S)-Malate + NAD+ <=> Pyruvate + CO2 + NADH + H+ (R00214, EC 1.1.1.38). Catalysed by malate dehydrogenase (oxaloacetate-decarboxylating): TRUGW13939_02084.
* Pyruvate => Oxaloacetate. ATP + Pyruvate + HCO3- <=> ADP + Orthophosphate + Oxaloacetate (R00344, EC 6.4.1.1). Catalysed by pyruvate carboxylase: TRUGW13939_09858.
* Acetyl-CoA => Malonyl-CoA. ATP + Acetyl-CoA + HCO3- <=> ADP + Orthophosphate + Malonyl-CoA (R00742, EC 6.4.1.2). Catalysed by acetyl-CoA carboxylase / biotin carboxylase 1: TRUGW13939_06246.
* Acetyl-CoA => alpha-Isopropylmalate. alpha-Isopropylmalate + CoA <=> Acetyl-CoA + 3-Methyl-2-oxobutanoic acid + H2O (R01213, EC 2.3.3.13). Catalysed by 2-isopropylmalate synthase: TRUGW13939_08758.
* (R)-Lactate => Pyruvate. (R)-Lactate + 2 Ferricytochrome c <=> Pyruvate + 2 Ferrocytochrome c + 2 H+ (R00197, EC 1.1.2.4). Catalysed by D-lactate dehydrogenase (cytochrome): TRUGW13939_02073, TRUGW13939_11079, TRUGW13939_05093.
* Pyruvate => (R)-Lactate. Pyruvate + (R)-2-Hydroxyglutarate <=> (R)-Lactate + 2-Oxoglutarate (R11593, EC 1.1.99.40). Catalysed by (R)-2-hydroxyglutarate---pyruvate transhydrogenase: TRUGW13939_08504.
* Oxaloacetate <=> Phosphoenolpyruvate. ATP + Oxaloacetate <=> ADP + Phosphoenolpyruvate + CO2 (R00341, EC 4.1.1.49). Catalysed by phosphoenolpyruvate carboxykinase (ATP): TRUGW13939_05766.
* Phosphoenolpyruvate => Pyruvate. Nucleoside triphosphate + Pyruvate <=> NDP + Phosphoenolpyruvate (R02320, EC 2.7.1.40). Catalysed by pyruvate kinase: TRUGW13939_00849.
* (S)-Malate <=> Fumarate. (S)-Malate <=> Fumarate + H2O (R01082, EC 4.2.1.2). Catalysed by fumarate hydratase, class II: TRUGW13939_04170.
* (S)-Lactate => Pyruvate. (S)-Lactate + 2 Ferricytochrome c <=> Pyruvate + 2 Ferrocytochrome c + 2 H+ (R00196, EC 1.1.2.3). Catalysed by L-lactate dehydrogenase (cytochrome): TRUGW13939_10894, TRUGW13939_10973, TRUGW13939_03423, TRUGW13939_04242, TRUGW13939_07378.
* (S)-Lactate => Acetate. (S)-Lactate + Oxygen <=> Acetate + CO2 + H2O (R00319, EC 1.13.12.4). Catalysed by lactate 2-monooxygenase: TRUGW13939_07118.
* (S)-Lactate <=> Pyruvate. (S)-Lactate + NAD+ <=> Pyruvate + NADH + H+ (R00703, EC 1.1.1.27). Catalysed by L-lactate dehydrogenase: TRUGW13939_04860.
* Ethanol <=> Acetaldehyde. Ethanol + NADP+ <=> Acetaldehyde + NADPH + H+ (R00746, EC 1.1.1.2). Catalysed by alcohol dehydrogenase (NADP+): TRUGW13939_09109, TRUGW13939_01528, TRUGW13939_03061, TRUGW13939_03201, TRUGW13939_03811.
* Acetaldehyde <=> Acetate. Acetaldehyde + NAD+ + H2O <=> Acetate + NADH + H+ (R00710, EC 1.2.1.3). Catalysed by aldehyde dehydrogenase (NAD+): TRUGW13939_08615, TRUGW13939_00190, TRUGW13939_08802, TRUGW13939_09007, TRUGW13939_09390, TRUGW13939_09906, TRUGW13939_10261, TRUGW13939_02044, TRUGW13939_02051, TRUGW13939_11946, TRUGW13939_04436, TRUGW13939_04594.
* Ethanol <=> Acetaldehyde. Ethanol + NAD+ <=> Acetaldehyde + NADH + H+ (R00754, EC 1.1.1.1). Catalysed by S-(hydroxymethyl)glutathione dehydrogenase / alcohol dehydrogenase: TRUGW13939_03972; alcohol dehydrogenase, propanol-preferring: TRUGW13939_00412, TRUGW13939_09551, TRUGW13939_09633, TRUGW13939_01265, TRUGW13939_02040, TRUGW13939_02062, TRUGW13939_05312, TRUGW13939_05824, TRUGW13939_05893, TRUGW13939_06379, TRUGW13939_07510.
* (R)-S-Lactoylglutathione => (R)-Lactate. (R)-S-Lactoylglutathione + H2O <=> Glutathione + (R)-Lactate (R01736, EC 3.1.2.6). Catalysed by hydroxyacylglutathione hydrolase: TRUGW13939_05517.
* Methylglyoxal => (R)-Lactate. (R)-Lactate <=> Methylglyoxal + H2O (R09796, EC 4.2.1.130). Catalysed by D-lactate dehydratase: TRUGW13939_00171.
* (R)-S-Lactoylglutathione <=> Methylglyoxal. (R)-S-Lactoylglutathione <=> Glutathione + Methylglyoxal (R02530, EC 4.4.1.5). Catalysed by lactoylglutathione lyase: TRUGW13939_00832, TRUGW13939_01236, TRUGW13939_05814.

## Compounds on the reference map, across all species
Pyruvate; Acetyl-CoA; Acetate; Oxaloacetate; Succinate; Formate; Thiamin diphosphate; Phosphoenolpyruvate; Malonyl-CoA; Acetaldehyde; Fumarate; (S)-Malate; (S)-Lactate; Acetyl phosphate; (R)-Lactate; Acetoacetyl-CoA; (S)-Lactaldehyde; Ethanol; Methylglyoxal; (R)-Lactaldehyde; (R)-2-Hydroxybutane-1,2,4-tricarboxylate; (R)-2-Ethylmalate; alpha-Isopropylmalate; Acetylenedicarboxylate; (R)-S-Lactoylglutathione; 2-Hydroxyethylenedicarboxylate; 2-(alpha-Hydroxyethyl)thiamine diphosphate; Acetyl adenylate; 2-Propylmalate; Enzyme N6-(lipoyl)lysine; Enzyme N6-(dihydrolipoyl)lysine; [Dihydrolipoyllysine-residue acetyltransferase] S-acetyldihydrolipoyllysine

The pathway described above: Pyruvate metabolism - Talaromyces rugulosus
KEGG pathway trg00620
Class: Metabolism > Carbohydrate metabolism

## Modules complete in this genome
* Pyruvate oxidation, pyruvate => acetyl-CoA (M00307)

## Related pathways
* Glycolysis / Gluconeogenesis; Citrate cycle (TCA cycle); Fatty acid biosynthesis; Alanine, aspartate and glutamate metabolism; Glycine, serine and threonine metabolism; Valine, leucine and isoleucine biosynthesis; Lysine biosynthesis; Glyoxylate and dicarboxylate metabolism; Propanoate metabolism; Butanoate metabolism; Nicotinate and nicotinamide metabolism
